A KEGG organism pathway
Organism: Neisseria animalis (Prokaryotes > Bacteria > Betaproteobacteria > Neisseria)
Derived from the reference map by orthology, which does not show that the pathway is active here.

Reaction sequence 1:
1. L-Glutamate => gamma-L-Glutamyl-L-cysteine. ATP + L-Glutamate + L-Cysteine <=> ADP + Orthophosphate + gamma-L-Glutamyl-L-cysteine (R00894, EC 6.3.2.2). Catalysed by glutamate---cysteine ligase: gshA (D0T90_09945).
2. gamma-L-Glutamyl-L-cysteine => Glutathione. ATP + gamma-L-Glutamyl-L-cysteine + Glycine <=> ADP + Orthophosphate + Glutathione (R00497, EC 6.3.2.3). Catalysed by glutathione synthase: gshB (D0T90_07970).

Further reactions:
* Glutathione => Glutathione disulfide. Hydrogen peroxide + 2 Glutathione <=> Glutathione disulfide + 2 H2O (R00274, EC 1.11.1.9). Catalysed by glutathione peroxidase: D0T90_07775.
* Cys-Gly => Glycine + L-Cysteine. Cys-Gly + H2O <=> L-Cysteine + Glycine (R00899, EC 3.4.11.1, 3.4.11.2). Catalysed by leucyl aminopeptidase: D0T90_02105; aminopeptidase N: pepN (D0T90_01870).
* RX + Glutathione => R-S-Glutathione. RX + Glutathione <=> Halide + R-S-Glutathione (R03522, EC 2.5.1.18). Catalysed by glutathione S-transferase: D0T90_10730.
* R-S-Cysteinylglycine => S-Substituted L-cysteine + Glycine. R-S-Cysteinylglycine + H2O <=> S-Substituted L-cysteine + Glycine (R04951, EC 3.4.11.1, 3.4.11.2). Catalysed by leucyl aminopeptidase: D0T90_02105; aminopeptidase N: pepN.
* Glutathione => Glutathione disulfide. 2 Glutathione + ROOH <=> Glutathione disulfide + H2O + ROH (R12578, EC 1.11.1.27). Catalysed by glutathione-dependent peroxiredoxin: D0T90_08535.
* NADP+ => NADPH. Isocitrate + NADP+ <=> 2-Oxoglutarate + CO2 + NADPH + H+ (R00267, EC 1.1.1.42). Catalysed by isocitrate dehydrogenase: D0T90_09410.
* NADP+ => NADPH. 6-Phospho-D-gluconate + NADP+ <=> D-Ribulose 5-phosphate + CO2 + NADPH + H+ (R01528, EC 1.1.1.44). Catalysed by 6-phosphogluconate dehydrogenase: gnd (D0T90_04810).
* NADP+ => NADPH. beta-D-Glucose 6-phosphate + NADP+ <=> D-Glucono-1,5-lactone 6-phosphate + NADPH + H+ (R02736, EC 1.1.1.363, 1.1.1.49). Catalysed by glucose-6-phosphate 1-dehydrogenase: zwf (D0T90_07300).
* Putrescine => Spermidine. S-Adenosylmethioninamine + Putrescine <=> 5'-Methylthioadenosine + Spermidine (R01920, EC 2.5.1.16). Catalysed by spermidine synthase: D0T90_00400.
* Cadaverine => Aminopropylcadaverine. S-Adenosylmethioninamine + Cadaverine <=> 5'-Methylthioadenosine + Aminopropylcadaverine (R08359, EC 2.5.1.16). Catalysed by spermidine synthase: D0T90_00400.

This pathway is Glutathione metabolism - Neisseria animalis.
KEGG pathway naq00480
Class: Metabolism > Metabolism of other amino acids

Modules complete in this genome:
* Glutathione biosynthesis, glutamate => glutathione (M00118)
